A KEGG organism pathway
Organism: Paradevosia tibetensis (Prokaryotes > Bacteria > Alphaproteobacteria > Paradevosia)
Derived from the reference map by orthology, which does not show that the pathway is active here.

Reaction sequence 1
Step 1: Propanoyl-CoA => (S)-Methylmalonyl-CoA. ATP + Propanoyl-CoA + HCO3- <=> ADP + Orthophosphate + (S)-Methylmalonyl-CoA (R01859, EC 6.4.1.3). Catalysed by propionyl-CoA carboxylase alpha subunit: FNA67_16205; propionyl-CoA carboxylase beta subunit: FNA67_16210.
Step 2: (S)-Methylmalonyl-CoA => (R)-Methylmalonyl-CoA. (R)-Methylmalonyl-CoA <=> (S)-Methylmalonyl-CoA (R02765, EC 5.1.99.1). Catalysed by methylmalonyl-CoA/ethylmalonyl-CoA epimerase: mce (FNA67_16195).
Step 3: (R)-Methylmalonyl-CoA <=> Succinyl-CoA (R00833, EC 5.4.99.2). Catalysed by methylmalonyl-CoA mutase: scpA (FNA67_16200).

Reaction sequence 2 (genes listed for only part of it)
Step 1: Acetyl-CoA + Oxaloacetate <=> Citrate. Citrate + CoA <=> Acetyl-CoA + H2O + Oxaloacetate (R00351, EC 2.3.3.1). Catalysed by citrate synthase: gltA (FNA67_10105), FNA67_11240, FNA67_11245.
Step 2: Citrate <=> cis-Aconitate. Citrate <=> cis-Aconitate + H2O (R01325, EC 4.2.1.3). Catalysed by aconitate hydratase: acnA (FNA67_19860).
Step 3: cis-Aconitate <=> Isocitrate. Isocitrate <=> cis-Aconitate + H2O (R01900, EC 4.2.1.3). Catalysed by aconitate hydratase: acnA.
Step 4: Isocitrate => Glyoxylate. Reaction R00479. No gene is listed for this step.
Step 5: Acetyl-CoA + Glyoxylate <=> (S)-Malate. (S)-Malate + CoA <=> Acetyl-CoA + H2O + Glyoxylate (R00472, EC 2.3.3.9). Catalysed by malate synthase: FNA67_16300, FNA67_07930.
Step 6: (S)-Malate <=> Oxaloacetate. (S)-Malate + NAD+ <=> Oxaloacetate + NADH + H+ (R00342, EC 1.1.1.37). Catalysed by malate dehydrogenase: mdh (FNA67_20720).

Further reactions
  Acetyl-CoA => Acetoacetyl-CoA. 2 Acetyl-CoA <=> CoA + Acetoacetyl-CoA (R00238, EC 2.3.1.9). Catalysed by acetyl-CoA C-acetyltransferase: FNA67_12115, FNA67_18250.
  (2S)-Ethylmalonyl-CoA <=> (2R)-Ethylmalonyl-CoA (R09979, EC 5.1.99.1). Catalysed by methylmalonyl-CoA/ethylmalonyl-CoA epimerase: mce.
  D-Ribulose 1,5-bisphosphate => 2-Phosphoglycolate + 3-Phospho-D-glycerate. D-Ribulose 1,5-bisphosphate + Oxygen <=> 3-Phospho-D-glycerate + 2-Phosphoglycolate (R03140, EC 4.1.1.39). Catalysed by ribulose-bisphosphate carboxylase large chain: FNA67_07075; ribulose-bisphosphate carboxylase small chain: FNA67_07080.
  2-Phosphoglycolate => Glycolate. 2-Phosphoglycolate + H2O <=> Glycolate + Orthophosphate (R01334, EC 3.1.3.18). Catalysed by phosphoglycolate phosphatase: gph (FNA67_07095), FNA67_13170.
  Hydrogen peroxide => Oxygen. 2 Hydrogen peroxide <=> Oxygen + 2 H2O (R00009, EC 1.11.1.6). Catalysed by catalase: FNA67_15030.
  Glycine => L-Serine. 5,10-Methylenetetrahydrofolate + Glycine + H2O <=> Tetrahydrofolate + L-Serine (R00945, EC 2.1.2.1). Catalysed by glycine hydroxymethyltransferase: FNA67_09360.
  Hydroxypyruvate => D-Glycerate. D-Glycerate + NAD+ <=> Hydroxypyruvate + NADH + H+ (R01388, EC 1.1.1.26, 1.1.1.81). Catalysed by glyoxylate reductase: FNA67_21705; glyoxylate/hydroxypyruvate reductase: FNA67_01605, FNA67_06090.
  Hydroxypyruvate => D-Glycerate. D-Glycerate + NADP+ <=> Hydroxypyruvate + NADPH + H+ (R01392, EC 1.1.1.79, 1.1.1.81). Catalysed by glyoxylate/hydroxypyruvate reductase: FNA67_01605, FNA67_06090.
  Glycine => Ammonia. Glycine + Tetrahydrofolate + NAD+ <=> 5,10-Methylenetetrahydrofolate + Ammonia + CO2 + NADH + H+ (R01221, EC 1.4.1.27). Catalysed by glycine cleavage system P protein (glycine dehydrogenase) subunit 1: FNA67_05285; glycine cleavage system P protein (glycine dehydrogenase) subunit 2: FNA67_05290; dihydrolipoyl dehydrogenase: FNA67_20680, lpdA (FNA67_10840); glycine cleavage system T protein (aminomethyltransferase): gcvT (FNA67_05275); glycine cleavage system H protein: gcvH (FNA67_05280).
  Oxalate => Formate. Oxalate <=> Formate + CO2 (R00522, EC 4.1.1.2). Catalysed by oxalate decarboxylase: FNA67_08360.
  Glycolate <=> Glyoxylate. Glycolate + NADP+ <=> Glyoxylate + NADPH + H+ (R00465, EC 1.1.1.79). Catalysed by glyoxylate/hydroxypyruvate reductase: FNA67_01605, FNA67_06090.
  Glycolate <=> Glyoxylate. Glycolate + NAD+ <=> Glyoxylate + NADH + H+ (R00717, EC 1.1.1.26). Catalysed by glyoxylate reductase: FNA67_21705.
  L-Glutamate => L-Glutamine. ATP + L-Glutamate + Ammonia <=> ADP + Orthophosphate + L-Glutamine (R00253, EC 6.3.1.2). Catalysed by glutamine synthetase: FNA67_03740, glnA (FNA67_11305).
  Hydroxypyruvate <=> 2-Hydroxy-3-oxopropanoate (R01394, EC 5.3.1.22). Catalysed by hydroxypyruvate isomerase: FNA67_03525.
  D-Glycerate => 2-Phospho-D-glycerate. D-Glycerate + ATP <=> 2-Phospho-D-glycerate + ADP (R08572, EC 2.7.1.165). Catalysed by glycerate 2-kinase: FNA67_02635.
  Acetate => Acetyl-CoA. ATP + Acetate + CoA <=> AMP + Diphosphate + Acetyl-CoA (R00235, EC 6.2.1.1). Catalysed by acetyl-CoA synthetase: acs (FNA67_14395).
  4-Hydroxy-2-oxoglutarate <=> Pyruvate + Glyoxylate (R00470, EC 4.1.3.42). Catalysed by 2-dehydro-3-deoxyphosphogluconate aldolase / (4S)-4-hydroxy-2-oxoglutarate aldolase: eda (FNA67_18505).
  N-Formylderivatives => Formate. 10-Formyltetrahydrofolate + H2O <=> Formate + Tetrahydrofolate (R00944, EC 3.5.1.10). Catalysed by formyltetrahydrofolate deformylase: purU (FNA67_20175).

The pathway described above: Glyoxylate and dicarboxylate metabolism - Paradevosia tibetensis
KEGG pathway yti00630
Class: Metabolism > Carbohydrate metabolism

Modules complete in this genome
  Propanoyl-CoA metabolism, propanoyl-CoA => succinyl-CoA (M00741)
  Glycine cleavage system (M00621)
